# Glycerophospholipid metabolism - Phytohabitans flavus
KEGG pathway pfla00564
Organism: Phytohabitans flavus (Prokaryotes > Bacteria > Actinomycetota > Phytohabitans)
Genes are placed on KEGG's reference pathway by orthology. The organism may not use every step.
Class: Metabolism > Lipid metabolism

Reactions:
1,2-Diacyl-sn-glycerol => Phosphatidate. ATP + 1,2-Diacyl-sn-glycerol <=> ADP + Phosphatidate (R02240, EC 2.7.1.107). Catalysed by diacylglycerol kinase (ATP): Pflav_004240, Pflav_035110.
Phosphatidylcholine => Choline phosphate + 1,2-Diacyl-sn-glycerol. Phosphatidylcholine + H2O <=> 1,2-Diacyl-sn-glycerol + Choline phosphate (R01312, EC 3.1.4.3). Catalysed by phospholipase C: plcN (Pflav_022140).
sn-Glycerol 3-phosphate <=> Glycerone phosphate. sn-Glycerol 3-phosphate + NAD+ <=> Glycerone phosphate + NADH + H+ (R00842, EC 1.1.1.94). Catalysed by glycerol-3-phosphate dehydrogenase (NAD(P)+): Pflav_085540.
1-Acyl-sn-glycerol 3-phosphate => Phosphatidate. Phosphatidate + CoA <=> 1-Acyl-sn-glycerol 3-phosphate + Acyl-CoA (R02241, EC 2.3.1.51). Catalysed by 1-acyl-sn-glycerol-3-phosphate acyltransferase: plsC (Pflav_053000), Pflav_037400, Pflav_085530.
sn-Glycerol 3-phosphate <=> Glycerone phosphate. sn-Glycerol 3-phosphate + NADP+ <=> Glycerone phosphate + NADPH + H+ (R00844, EC 1.1.1.94). Catalysed by glycerol-3-phosphate dehydrogenase (NAD(P)+): Pflav_085540.
sn-Glycerol 3-phosphate <=> Glycerone phosphate. sn-Glycerol 3-phosphate + FAD <=> Glycerone phosphate + FADH2 (R00848, EC 1.1.5.3). Catalysed by glycerol-3-phosphate dehydrogenase: Pflav_066430.
Phosphatidylethanolamine => Ethanolamine phosphate + 1,2-Diacyl-sn-glycerol. Phosphatidylethanolamine + H2O <=> 1,2-Diacyl-sn-glycerol + Ethanolamine phosphate (R02052, EC 3.1.4.3). Catalysed by phospholipase C: plcN.
Phosphatidylglycerol => 1,2-Diacyl-sn-glycerol + 1,2-Diacyl-sn-glycerol. Phosphatidylglycerol + H2O <=> 1,2-Diacyl-sn-glycerol + sn-Glycerol 3-phosphate (R02027, EC 3.1.4.3). Catalysed by phospholipase C: plcN.

Modules complete in this genome:
Phosphatidylcholine (PC) biosynthesis, PE => PC (M00091)
Phosphatidylethanolamine (PE) biosynthesis, PA => PS => PE (M00093)
